DTTP biosynthesis in Brevibacillus panacihumi W25

Class: Pyrimidine metabolism. Proteins placed by automatic annotation (unreviewed entries).

Member: thymidylate synthase (EC 2.1.1.45). Genes: thyA (T458_20675, V6M4L6)
  dUMP + (6R)-5,10-methylene-5,6,7,8-tetrahydrofolate = 7,8-dihydrofolate + dTMP [RHEA:12104]
